Oxidative phosphorylation in Muricoccus nepalensis

Class: Energy metabolism. Proteins placed by automatic annotation (unreviewed entries).

Member: cytochrome-c oxidase (EC 7.1.1.9). Genes: ctaD (EAH89_11330, A0A502G6C4), ccoN (EAH89_09615, A0A502G7T9)
  4 Fe(II)-[cytochrome c] + O2 + 8 H(+)(in) = 4 Fe(III)-[cytochrome c] + 2 H2O + 4 H(+)(out) [RHEA:11436]
Other members. Genes: ccoP (EAH89_09630, A0A502G7E0)
